29 > 2 > 1 > 2
Solanum tuberosum, MapMan bin assignment (Mercator4 v7, UniTato)

Identifier: 29.2.1.2
Parent bin: Plant organogenesis > root formation > position-dependent cell determination

Genes assigned to this bin (1):
- Soltu.DM.03G035320
